Transport in Streptomyces reticuli
Subsystem of KBase model GCF_001511815.1, a genome-scale metabolic model of Streptomyces reticuli. It holds 66 reactions and 83 genes.
The model file names no subsystems; reactions are grouped by the subsystem or pathway that their identifiers have in BiGG, VMH, KEGG or MetaCyc, so a group may be only a fragment of its pathway.

- H2O [cytosol] + ATP [cytosol] + L-methionine R-oxide [extracellular space] => ADP [cytosol] + Phosphate [cytosol] + H+ [cytosol] + L-methionine R-oxide [cytosol]. L-methionine R-oxide transport via ABC system, encoded by TUE45_RS09785 and TUE45_RS09775 and TUE45_RS09780.
- H2O [cytosol] + ATP [cytosol] + Pb [cytosol] => ADP [cytosol] + Phosphate [cytosol] + H+ [cytosol] + Pb [extracellular space]. Lead (Pb+2) ABC transporter, encoded by TUE45_RS36790 and TUE45_RS06000 and TUE45_RS03585 and TUE45_RS38960 and TUE45_RS05700 and TUE45_RS16575.
- H2O [cytosol] + ATP [cytosol] + L-alanylglycine [extracellular space] => ADP [cytosol] + Phosphate [cytosol] + H+ [cytosol] + L-alanylglycine [cytosol]. oligopeptide-transporting ATPase (EC 3.6.3.23, 3.A.1.5.-), encoded by (TUE45_RS29420 and TUE45_RS27670 and TUE45_RS27625 and TUE45_RS27615) or (TUE45_RS27645 and TUE45_RS27595 and TUE45_RS27660) or (TUE45_RS27630 and TUE45_RS29415 and TUE45_RS27610 and TUE45_RS27665) or (TUE45_RS10310 and TUE45_RS35370 and TUE45_RS27650 and TUE45_RS03995).
- H2O [cytosol] + ATP [cytosol] + ala-L-Thr-L [extracellular space] => ADP [cytosol] + Phosphate [cytosol] + H+ [cytosol] + ala-L-Thr-L [cytosol]. Dipeptide transport via ABC system (ala-thr) (EC 3.A.1.5.-), encoded by (TUE45_RS29420 and TUE45_RS27670 and TUE45_RS27625 and TUE45_RS27615) or (TUE45_RS27645 and TUE45_RS27595 and TUE45_RS27660) or (TUE45_RS27610 and TUE45_RS29415 and TUE45_RS27630 and TUE45_RS27665) or (TUE45_RS10310 and TUE45_RS35370 and TUE45_RS27650 and TUE45_RS03995).
- PPi [cytosol] + H+ [cytosol] => PPi [extracellular space] + H+ [extracellular space]. phosphate ABC transporter permease protein, encoded by TUE45_RS23035 and TUE45_RS11510.
- H2O [cytosol] + ATP [cytosol] + ala-L-glu-L [extracellular space] => ADP [cytosol] + Phosphate [cytosol] + H+ [cytosol] + ala-L-glu-L [cytosol]. Dipeptide transport via ABC system (ala-glu) (EC 3.A.1.5.-), encoded by (TUE45_RS29420 and TUE45_RS27670 and TUE45_RS27625 and TUE45_RS27615) or (TUE45_RS27645 and TUE45_RS27595 and TUE45_RS27660) or (TUE45_RS27610 and TUE45_RS29415 and TUE45_RS27630 and TUE45_RS27665) or (TUE45_RS10310 and TUE45_RS35370 and TUE45_RS27650 and TUE45_RS03995).
- Phosphoenolpyruvate [cytosol] + Salicin [extracellular space] <=> Pyruvate [cytosol] + Salicin-6P [cytosol]. salicin transport via PEP:Pyr PTS, encoded by TUE45_RS08875.
- H2O [cytosol] + ATP [cytosol] + LACT [extracellular space] => ADP [cytosol] + Phosphate [cytosol] + H+ [cytosol] + LACT [cytosol]. ATP phosphohydrolase (disaccharide-importing) (EC 3.6.3.18), encoded by TUE45_RS09650 and TUE45_RS09645 and TUE45_RS09655.
- H2O [cytosol] + ATP [cytosol] + Cys-Gly [extracellular space] => ADP [cytosol] + Phosphate [cytosol] + H+ [cytosol] + Cys-Gly [cytosol]. oligopeptide-transporting ATPase (EC 3.6.3.23, 3.A.1.5.-), encoded by (TUE45_RS29420 and TUE45_RS27670 and TUE45_RS27625 and TUE45_RS27615) or (TUE45_RS27645 and TUE45_RS27595 and TUE45_RS27660) or (TUE45_RS27630 and TUE45_RS29415 and TUE45_RS27610 and TUE45_RS27665) or (TUE45_RS10310 and TUE45_RS27650 and TUE45_RS03995 and TUE45_RS35370).
- NH3 [extracellular space] <=> NH3 [cytosol]. Ammonia transport via diffusion, encoded by TUE45_RS15485 and TUE45_RS30095.
- H2O [cytosol] + ATP [cytosol] + Ni2+ [extracellular space] => ADP [cytosol] + Phosphate [cytosol] + H+ [cytosol] + Ni2+ [cytosol]. nickel transport via ABC system (EC 3.6.3.24, 7.2.2.i), encoded by TUE45_RS19565.
- H2O [cytosol] + ATP [cytosol] + hexanesulfonate [extracellular space] => ADP [cytosol] + Phosphate [cytosol] + H+ [cytosol] + hexanesulfonate [cytosol]. hexanesulfonate transport via ABC system, encoded by TUE45_RS07410 and TUE45_RS07405 and TUE45_RS07415.
- H2O [cytosol] + ATP [cytosol] + Gly-Met [extracellular space] => ADP [cytosol] + Phosphate [cytosol] + H+ [cytosol] + Gly-Met [cytosol]. oligopeptide-transporting ATPase (EC 3.6.3.23, 3.A.1.5.-), encoded by (TUE45_RS29420 and TUE45_RS27670 and TUE45_RS27625 and TUE45_RS27615) or (TUE45_RS27645 and TUE45_RS27595 and TUE45_RS27660) or (TUE45_RS27610 and TUE45_RS29415 and TUE45_RS27630 and TUE45_RS27665) or (TUE45_RS10310 and TUE45_RS27650 and TUE45_RS03995 and TUE45_RS35370).
- H+ [extracellular space] + GABA [extracellular space] <=> H+ [cytosol] + GABA [cytosol]. Proline-specific permease, encoded by TUE45_RS16000.
- 0.5 O2 [cytosol] + 2.5 H+ [cytosol] + Ubiquinol-8 [cytosol] => H2O [cytosol] + 2.5 H+ [extracellular space] + Ubiquinone-8 [cytosol]. cytochrome oxidase bo3 (ubiquinol-8: 2.5 protons), encoded by (TUE45_RS18695 and TUE45_RS18690) or (TUE45_RS00860 and TUE45_RS26610) or (TUE45_RS12150 and TUE45_RS13250 and TUE45_RS13255) or (TUE45_RS16695 and TUE45_RS18685).
- H2O [cytosol] + ATP [cytosol] + ala-L-asp-L [extracellular space] => ADP [cytosol] + Phosphate [cytosol] + H+ [cytosol] + ala-L-asp-L [cytosol]. oligopeptide-transporting ATPase (EC 3.6.3.23, 3.A.1.5.-), encoded by (TUE45_RS29420 and TUE45_RS27670 and TUE45_RS27625 and TUE45_RS27615) or (TUE45_RS27645 and TUE45_RS27595 and TUE45_RS27660) or (TUE45_RS27630 and TUE45_RS29415 and TUE45_RS27610 and TUE45_RS27665) or (TUE45_RS10310 and TUE45_RS27650 and TUE45_RS03995 and TUE45_RS35370).
- H2O [cytosol] + ATP [cytosol] + Gly-Phe [extracellular space] => ADP [cytosol] + Phosphate [cytosol] + H+ [cytosol] + Gly-Phe [cytosol]. Gly-Phe ABC transporters (EC 3.A.1.5.-), encoded by (TUE45_RS29420 and TUE45_RS27670 and TUE45_RS27625 and TUE45_RS27615) or (TUE45_RS27645 and TUE45_RS27595 and TUE45_RS27660) or (TUE45_RS27610 and TUE45_RS29415 and TUE45_RS27630 and TUE45_RS27665) or (TUE45_RS10310 and TUE45_RS27650 and TUE45_RS03995 and TUE45_RS35370).
- H2O [cytosol] + ATP [cytosol] + Butyro-betaine [extracellular space] => ADP [cytosol] + Phosphate [cytosol] + H+ [cytosol] + Butyro-betaine [cytosol]. Butyro-betaine ABC transport, encoded by TUE45_RS26385 and TUE45_RS26380.
- H2O [cytosol] + ATP [cytosol] + Gly-Cys [extracellular space] => ADP [cytosol] + Phosphate [cytosol] + H+ [cytosol] + Gly-Cys [cytosol]. Gly-Cys ABC transporters (EC 3.A.1.5.-), encoded by (TUE45_RS29420 and TUE45_RS27670 and TUE45_RS27625 and TUE45_RS27615) or (TUE45_RS27645 and TUE45_RS27595 and TUE45_RS27660) or (TUE45_RS27630 and TUE45_RS29415 and TUE45_RS27610 and TUE45_RS27665) or (TUE45_RS10310 and TUE45_RS27650 and TUE45_RS03995 and TUE45_RS35370).
- H2O [cytosol] + ATP [cytosol] + Gly-Gln [extracellular space] => ADP [cytosol] + Phosphate [cytosol] + H+ [cytosol] + Gly-Gln [cytosol]. oligopeptide-transporting ATPase (EC 3.6.3.23, 3.A.1.5.-), encoded by (TUE45_RS29420 and TUE45_RS27670 and TUE45_RS27625 and TUE45_RS27615) or (TUE45_RS27645 and TUE45_RS27595 and TUE45_RS27660) or (TUE45_RS27630 and TUE45_RS29415 and TUE45_RS27610 and TUE45_RS27665) or (TUE45_RS10310 and TUE45_RS27650 and TUE45_RS03995 and TUE45_RS35370).
- H+ [extracellular space] + Allantoin [extracellular space] <=> H+ [cytosol] + Allantoin [cytosol]. allantoin transport in via proton symport, encoded by TUE45_RS01640 and TUE45_RS22625 and TUE45_RS29675 and TUE45_RS34615 and TUE45_RS30075 and TUE45_RS12365 and TUE45_RS05430.
- H2O [cytosol] + ATP [cytosol] + 2 Citrate [extracellular space] + fe3 [extracellular space] => ADP [cytosol] + Phosphate [cytosol] + H+ [cytosol] + 2 Citrate [cytosol] + fe3 [cytosol]. iron (III) dicitrate transport via ABC system, encoded by TUE45_RS18205.
- H2O [cytosol] + ATP [cytosol] + Vitamin B12r [extracellular space] => ADP [cytosol] + Phosphate [cytosol] + H+ [cytosol] + Vitamin B12r [cytosol]. ATP phosphohydrolase (vitamin B12-importing) (EC 3.6.3.33), encoded by TUE45_RS05980.
- H+ [extracellular space] + Cytosine [extracellular space] <=> H+ [cytosol] + Cytosine [cytosol]. cytosine transport in via proton symport, encoded by TUE45_RS01640 and TUE45_RS22625 and TUE45_RS29675 and TUE45_RS34615 and TUE45_RS30075 and TUE45_RS12365 and TUE45_RS05430.
- H+ [extracellular space] + Thiamin [extracellular space] <=> H+ [cytosol] + Thiamin [cytosol]. Thiamine transporter, encoded by TUE45_RS01640 and TUE45_RS22625 and TUE45_RS29675 and TUE45_RS34615 and TUE45_RS30075 and TUE45_RS12365 and TUE45_RS05430.
- H2O [cytosol] + ATP [cytosol] + Thyminose [extracellular space] => ADP [cytosol] + Phosphate [cytosol] + H+ [cytosol] + Thyminose [cytosol]. monosaccharide-transporting ATPase (EC 3.6.3.17), encoded by TUE45_RS06085 and TUE45_RS16615 and TUE45_RS16605 and TUE45_RS37540.
- Arsenate [cytosol] => Arsenate [extracellular space]. Arsenate transporter, encoded by TUE45_RS01580.
- Phosphate [cytosol] + H+ [cytosol] => Phosphate [extracellular space] + H+ [extracellular space]. Inorganic phosphate transporter (EC 2.A.20.-.-), encoded by TUE45_RS23035 and TUE45_RS11510.
- Zn2+ [cytosol] + H+ [extracellular space] + K+ [extracellular space] <=> Zn2+ [extracellular space] + H+ [cytosol] + K+ [cytosol]. ZN2t4, encoded by TUE45_RS35910.
- H2O [cytosol] + ATP [cytosol] + Gly-Tyr [extracellular space] => ADP [cytosol] + Phosphate [cytosol] + H+ [cytosol] + Gly-Tyr [cytosol]. Gly-Try ABC transporters (EC 3.A.1.5.-), encoded by (TUE45_RS29420 and TUE45_RS27670 and TUE45_RS27625 and TUE45_RS27615) or (TUE45_RS27645 and TUE45_RS27595 and TUE45_RS27660) or (TUE45_RS27630 and TUE45_RS29415 and TUE45_RS27610 and TUE45_RS27665) or (TUE45_RS10310 and TUE45_RS27650 and TUE45_RS03995 and TUE45_RS35370).
- H+ [cytosol] + Na+ [extracellular space] <=> H+ [extracellular space] + Na+ [cytosol]. Proton sodium antiport, encoded by TUE45_RS23830 or TUE45_RS30985 or TUE45_RS30985.
- Co2+ [cytosol] <=> Co2+ [extracellular space]. cobalt transport in/out via permease (no H+), encoded by TUE45_RS10400 and TUE45_RS12265 and TUE45_RS27845.
- H2O [cytosol] + ATP [cytosol] + ARSENOBETAINE [extracellular space] => ADP [cytosol] + Phosphate [cytosol] + H+ [cytosol] + ARSENOBETAINE [cytosol]. arsenobetaine transport in via ABC system, encoded by TUE45_RS26385 and TUE45_RS26380.
- H2O [cytosol] + ATP [cytosol] + L-Methionine S-oxide [extracellular space] => ADP [cytosol] + Phosphate [cytosol] + H+ [cytosol] + L-Methionine S-oxide [cytosol]. L-methionine S-oxide transport via ABC system, encoded by TUE45_RS09780 and TUE45_RS09775 and TUE45_RS09785.
- Cl- [cytosol] <=> Cl- [extracellular space]. chlorideion transport out via diffusion, encoded by TUE45_RS24155.
- 2-Oxoglutarate [extracellular space] + H+ [extracellular space] <=> 2-Oxoglutarate [cytosol] + H+ [cytosol]. Transport of a-ketoglutarate, extracellular (EC 2.A.1.6.-), encoded by TUE45_RS06295.
- H2O [cytosol] + ATP [cytosol] + Ala-Leu [extracellular space] => ADP [cytosol] + Phosphate [cytosol] + H+ [cytosol] + Ala-Leu [cytosol]. oligopeptide-transporting ATPase (EC 3.6.3.23, 3.A.1.5.-), encoded by (TUE45_RS29420 and TUE45_RS27670 and TUE45_RS27625 and TUE45_RS27615) or (TUE45_RS27645 and TUE45_RS27595 and TUE45_RS27660) or (TUE45_RS27610 and TUE45_RS29415 and TUE45_RS27630 and TUE45_RS27665) or (TUE45_RS10310 and TUE45_RS35370 and TUE45_RS27650 and TUE45_RS03995).
- H+ [extracellular space] + K+ [extracellular space] + Cd2+ [cytosol] <=> H+ [cytosol] + K+ [cytosol] + Cd2+ [extracellular space]. cadminum transport out via antiport, encoded by TUE45_RS35910.
- H2O [cytosol] + ATP [cytosol] + L-Cysteate [extracellular space] => ADP [cytosol] + Phosphate [cytosol] + H+ [cytosol] + L-Cysteate [cytosol]. cysteate transport via ABC system, encoded by TUE45_RS07410 and TUE45_RS07405 and TUE45_RS07415.
- H2O [cytosol] + ATP [cytosol] + gly-asp-L [extracellular space] => ADP [cytosol] + Phosphate [cytosol] + H+ [cytosol] + gly-asp-L [cytosol]. oligopeptide-transporting ATPase (EC 3.6.3.23), encoded by (TUE45_RS29420 and TUE45_RS27670 and TUE45_RS27625 and TUE45_RS27615) or (TUE45_RS27645 and TUE45_RS27595 and TUE45_RS27660) or (TUE45_RS27610 and TUE45_RS29415 and TUE45_RS27630 and TUE45_RS27665) or (TUE45_RS10310 and TUE45_RS27650 and TUE45_RS03995 and TUE45_RS35370).
- H2O [cytosol] + ATP [cytosol] + Fe(III)dicitrate [extracellular space] => ADP [cytosol] + Phosphate [cytosol] + H+ [cytosol] + Fe(III)dicitrate [cytosol]. Fe(III)dicitrate-ABC transport (EC 3.6.3.34, 7.2.2.r), encoded by TUE45_RS18205.
- H+ [extracellular space] + Nitrate [extracellular space] <=> H+ [cytosol] + Nitrate [cytosol]. nitrate transport in via proton symport, encoded by TUE45_RS17565.
- H2O [cytosol] + ATP [cytosol] + MOPS [extracellular space] => ADP [cytosol] + Phosphate [cytosol] + H+ [cytosol] + MOPS [cytosol]. MOPS transport via ABC system, encoded by TUE45_RS07410 and TUE45_RS07405 and TUE45_RS07415.
- H+ [extracellular space] + HYXN [extracellular space] <=> H+ [cytosol] + HYXN [cytosol]. Hypoxanthine ion-coupled transport, encoded by TUE45_RS33490 and TUE45_RS20930.
- H2O [cytosol] + ATP [cytosol] + gly-pro-L [extracellular space] => ADP [cytosol] + Phosphate [cytosol] + H+ [cytosol] + gly-pro-L [cytosol]. Dipeptide transport via ABC system (gly-pro-L) (EC 3.A.1.5.-), encoded by (TUE45_RS29420 and TUE45_RS27670 and TUE45_RS27625 and TUE45_RS27615) or (TUE45_RS27645 and TUE45_RS27595 and TUE45_RS27660) or (TUE45_RS27610 and TUE45_RS29415 and TUE45_RS27630 and TUE45_RS27665) or (TUE45_RS10310 and TUE45_RS35370 and TUE45_RS27650 and TUE45_RS03995).
- 0.5 O2 [cytosol] + 6 H+ [cytosol] + 2 Cytochrome c2+ [cytosol] <=> H2O [cytosol] + 4 H+ [extracellular space] + 2 Cytochrome c3+ [cytosol]. cytochrome-c oxidase (H+/e- = 2) (EC 1.9.3.1), encoded by TUE45_RS37580 and TUE45_RS01910 and TUE45_RS01815 and TUE45_RS14845 and TUE45_RS13265 and TUE45_RS13290 and TUE45_RS13285.
- H2O [cytosol] + ATP [cytosol] + D-Ribose [cytosol] => ADP [cytosol] + Phosphate [cytosol] + H+ [cytosol] + D-Ribose [extracellular space]. D-ribose transport out via ABC system (EC 3.A.1.2.-), encoded by TUE45_RS06085 and TUE45_RS16615 and TUE45_RS16605 and TUE45_RS37540.
- H2O [cytosol] + ATP [cytosol] + Gly-Leu [extracellular space] => ADP [cytosol] + Phosphate [cytosol] + H+ [cytosol] + Gly-Leu [cytosol]. Gly-Leu ABC transporters (EC 3.A.1.5.-), encoded by (TUE45_RS29420 and TUE45_RS27670 and TUE45_RS27625 and TUE45_RS27615) or (TUE45_RS27645 and TUE45_RS27595 and TUE45_RS27660) or (TUE45_RS27630 and TUE45_RS29415 and TUE45_RS27610 and TUE45_RS27665) or (TUE45_RS10310 and TUE45_RS35370 and TUE45_RS27650 and TUE45_RS03995).
- H2O [cytosol] + ATP [cytosol] + BIOT [extracellular space] => ADP [cytosol] + Phosphate [cytosol] + H+ [cytosol] + BIOT [cytosol]. Biotin ABC transporter, encoded by TUE45_RS16005.
- O2 [extracellular space] <=> O2 [cytosol]. O2 transport via diffusion, no gene assigned.
- H2O [cytosol] + ATP [cytosol] + Vitamin B12 [extracellular space] => ADP [cytosol] + Phosphate [cytosol] + H+ [cytosol] + Vitamin B12 [cytosol]. Vitamin ABC transport, encoded by TUE45_RS05980.
- H2O [cytosol] + ATP [cytosol] + gly-glu-L [extracellular space] => ADP [cytosol] + Phosphate [cytosol] + H+ [cytosol] + gly-glu-L [cytosol]. Dipeptide transport via ABC system (gly-glu), encoded by (TUE45_RS29420 and TUE45_RS27670 and TUE45_RS27625 and TUE45_RS27615) or (TUE45_RS27645 and TUE45_RS27595 and TUE45_RS27660) or (TUE45_RS27630 and TUE45_RS29415 and TUE45_RS27610 and TUE45_RS27665) or (TUE45_RS10310 and TUE45_RS27650 and TUE45_RS03995 and TUE45_RS35370).
- H2O [cytosol] + ATP [cytosol] + Ala-Gln [extracellular space] => ADP [cytosol] + Phosphate [cytosol] + H+ [cytosol] + Ala-Gln [cytosol]. oligopeptide-transporting ATPase (EC 3.6.3.23, 3.A.1.5.-), encoded by (TUE45_RS29420 and TUE45_RS27670 and TUE45_RS27625 and TUE45_RS27615) or (TUE45_RS27645 and TUE45_RS27595 and TUE45_RS27660) or (TUE45_RS27610 and TUE45_RS29415 and TUE45_RS27630 and TUE45_RS27665) or (TUE45_RS10310 and TUE45_RS27650 and TUE45_RS03995 and TUE45_RS35370).
- H+ [extracellular space] + Uracil [extracellular space] <=> H+ [cytosol] + Uracil [cytosol]. Uracil permease (EC 2.A.40.-.-), encoded by (TUE45_RS01640 and TUE45_RS22625 and TUE45_RS34615 and TUE45_RS05430 and TUE45_RS30075 and TUE45_RS12365 and TUE45_RS29675) or TUE45_RS09240.
- H2O [cytosol] + ATP [cytosol] + met-L-ala-L [extracellular space] => ADP [cytosol] + Phosphate [cytosol] + H+ [cytosol] + met-L-ala-L [cytosol]. Dipeptide transport via ABC system (met-ala) (EC 3.A.1.5.-), encoded by (TUE45_RS29420 and TUE45_RS27670 and TUE45_RS27625 and TUE45_RS27615) or (TUE45_RS27645 and TUE45_RS27595 and TUE45_RS27660) or (TUE45_RS27630 and TUE45_RS29415 and TUE45_RS27610 and TUE45_RS27665) or (TUE45_RS10310 and TUE45_RS27650 and TUE45_RS03995 and TUE45_RS35370).
- H2O [cytosol] + ATP [cytosol] + gly-asn-L [extracellular space] => ADP [cytosol] + Phosphate [cytosol] + H+ [cytosol] + gly-asn-L [cytosol]. Dipeptide transport via ABC system (gly-asn) (EC 3.A.1.5.-), encoded by (TUE45_RS29420 and TUE45_RS27670 and TUE45_RS27625 and TUE45_RS27615) or (TUE45_RS27645 and TUE45_RS27595 and TUE45_RS27660) or (TUE45_RS27630 and TUE45_RS29415 and TUE45_RS27610 and TUE45_RS27665) or (TUE45_RS10310 and TUE45_RS27650 and TUE45_RS03995 and TUE45_RS35370).
- H2O [cytosol] + ATP [cytosol] + Ala-His [extracellular space] => ADP [cytosol] + Phosphate [cytosol] + H+ [cytosol] + Ala-His [cytosol]. oligopeptide-transporting ATPase (EC 3.6.3.23, 3.A.1.5.-), encoded by (TUE45_RS29420 and TUE45_RS27670 and TUE45_RS27625 and TUE45_RS27615) or (TUE45_RS27645 and TUE45_RS27595 and TUE45_RS27660) or (TUE45_RS27610 and TUE45_RS29415 and TUE45_RS27630 and TUE45_RS27665) or (TUE45_RS10310 and TUE45_RS35370 and TUE45_RS27650 and TUE45_RS03995).
- CO2 [extracellular space] <=> CO2 [cytosol]. CO2 transporter via diffusion, no gene assigned.
- 4-Hydroxy-benzylalcohol [cytosol] => 4-Hydroxy-benzylalcohol [extracellular space]. transport of 4-hydroxybenzyl alcohol [extraorganism-cytosol](passive), no gene assigned.
- Sulfate [extracellular space] + H+ [extracellular space] => Sulfate [cytosol] + H+ [cytosol]. sulfate transport in via proton symport (EC 2.A.53.-.-), no gene assigned.
- H2O [cytosol] + ATP [cytosol] + Cu2+ [extracellular space] => ADP [cytosol] + Phosphate [cytosol] + Cu2+ [cytosol] + H+ [cytosol]. Copper transport via ABC system, encoded by TUE45_RS36790 and TUE45_RS06000 and TUE45_RS03585 and TUE45_RS38960 and TUE45_RS05700 and TUE45_RS16575.
- H2O [cytosol] + ATP [cytosol] + Cu2+ [cytosol] => ADP [cytosol] + Phosphate [cytosol] + Cu2+ [extracellular space] + H+ [cytosol]. Copper-transporting ATPase (EC 3.6.3.-, 3.6.3.4, 3.A.3.-.-), encoded by TUE45_RS36790 and TUE45_RS06000 and TUE45_RS05700 and TUE45_RS38960 and TUE45_RS03585 and TUE45_RS16575.
- H2O [cytosol] + ATP [cytosol] + Mg [extracellular space] => ADP [cytosol] + Phosphate [cytosol] + H+ [cytosol] + Mg [cytosol]. Mg2+-importing ATPase (EC 3.6.3.2, 7.2.2.m), no gene assigned.
- Mg [cytosol] <=> Mg [extracellular space]. magnesium transport in/out via permease (no H+) (EC 1.A.35.-.-), encoded by TUE45_RS10400 and TUE45_RS12265 and TUE45_RS27845.
- L-Proline [cytosol] <=> L-Proline [extracellular space]. EX_pro_L_e, encoded by TUE45_RS03695.
- H+ [extracellular space] + L-Proline [extracellular space] <=> H+ [cytosol] + L-Proline [cytosol]. L-proline transport in via proton symport, encoded by TUE45_RS03695.